# Benzoate degradation - Serratia sp. AS12
KEGG pathway srs00362
Organism: Serratia sp. AS12 (Prokaryotes > Bacteria > Enterobacteria > Serratia)
The steps and any description are KEGG's general ones. This genome's genes are matched to them by orthology.
Class: Metabolism > Xenobiotics biodegradation and metabolism

[Reactions]
* 2-Oxo-2,3-dihydrofuran-5-acetate => 3-Oxoadipate. 2-Oxo-2,3-dihydrofuran-5-acetate + H2O <=> 3-Oxoadipate (R02991, EC 3.1.1.24). Catalysed by 3-oxoadipate enol-lactonase: SerAS12_1913, SerAS12_3108, SerAS12_4070.
* Cyclohexane-1-carboxylate => trans-4-Hydroxycyclohexanecarboxylate. Cyclohexane-1-carboxylate + 2 Reduced ferredoxin + Oxygen + 2 H+ <=> trans-4-Hydroxycyclohexanecarboxylate + 2 Oxidized ferredoxin + H2O (R13327, EC 1.14.15.40). Catalysed by 3-phenylpropionate/trans-cinnamate dioxygenase ferredoxin reductase component: SerAS12_4170; ferredoxin, 2Fe-2S: SerAS12_3827.
* 2-Hydroxymuconate <=> gamma-Oxalocrotonate (R03966, EC 5.3.2.6). Catalysed by 4-oxalocrotonate tautomerase: SerAS12_3238, SerAS12_4845.
* 3-Oxoadipate => 3-Oxoadipyl-CoA. Succinyl-CoA + 3-Oxoadipate <=> Succinate + 3-Oxoadipyl-CoA (R02990, EC 2.8.3.6). Catalysed by 3-oxoadipate CoA-transferase, alpha subunit: SerAS12_3105; 3-oxoadipate CoA-transferase, beta subunit: SerAS12_3106.
* 3-Oxoadipyl-CoA => Succinyl-CoA + Acetyl-CoA. Succinyl-CoA + Acetyl-CoA <=> CoA + 3-Oxoadipyl-CoA (R00829, EC 2.3.1.16, 2.3.1.174). Catalysed by acetyl-CoA acyltransferase: SerAS12_0216, SerAS12_3571; 3-oxoadipyl-CoA thiolase: SerAS12_3107.
* 3,4-Dihydroxybenzoate => 3-Carboxy-cis,cis-muconate. 3,4-Dihydroxybenzoate + Oxygen <=> 3-Carboxy-cis,cis-muconate (R01631, EC 1.13.11.3). Catalysed by protocatechuate 3,4-dioxygenase, alpha subunit: SerAS12_2486; protocatechuate 3,4-dioxygenase, beta subunit: SerAS12_2485.
* 3-Carboxy-cis,cis-muconate => 2-Carboxy-2,5-dihydro-5-oxofuran-2-acetate. 2-Carboxy-2,5-dihydro-5-oxofuran-2-acetate <=> 3-Carboxy-cis,cis-muconate (R03307, EC 5.5.1.2). Catalysed by 3-carboxy-cis,cis-muconate cycloisomerase: SerAS12_2489.
* 2-Carboxy-2,5-dihydro-5-oxofuran-2-acetate <=> 2-Oxo-2,3-dihydrofuran-5-acetate. 2-Carboxy-2,5-dihydro-5-oxofuran-2-acetate <=> 2-Oxo-2,3-dihydrofuran-5-acetate + CO2 (R03470, EC 4.1.1.44). Catalysed by 4-carboxymuconolactone decarboxylase: SerAS12_1444, SerAS12_2488, SerAS12_3326, SerAS12_3890.
* 4-Hydroxybenzoate <=> 3,4-Dihydroxybenzoate. 4-Hydroxybenzoate + Oxygen + NADPH + H+ <=> 3,4-Dihydroxybenzoate + NADP+ + H2O (R01298, EC 1.14.13.2). Catalysed by p-hydroxybenzoate 3-monooxygenase: SerAS12_2490.
* 3-Hydroxypimeloyl-CoA => 3-Oxopimeloyl-CoA. 3-Hydroxypimeloyl-CoA + NAD+ <=> 3-Oxopimeloyl-CoA + NADH + H+ (R05305, EC 1.1.1.35). Catalysed by 3-hydroxyacyl-CoA dehydrogenase / enoyl-CoA hydratase / 3-hydroxybutyryl-CoA epimerase: SerAS12_3570; 3-hydroxyacyl-CoA dehydrogenase / enoyl-CoA hydratase / 3-hydroxybutyryl-CoA epimerase / enoyl-CoA isomerase: SerAS12_0217.
* 3-Oxopimeloyl-CoA => Glutaryl-CoA. 3-Oxopimeloyl-CoA + CoA <=> Glutaryl-CoA + Acetyl-CoA (R05586, EC 2.3.1.16). Catalysed by acetyl-CoA acyltransferase: SerAS12_0216, SerAS12_3571.
* Crotonoyl-CoA => (S)-3-Hydroxybutanoyl-CoA. (S)-3-Hydroxybutanoyl-CoA <=> Crotonoyl-CoA + H2O (R03026, EC 4.2.1.17). Catalysed by enoyl-CoA hydratase: SerAS12_3149; 3-hydroxyacyl-CoA dehydrogenase / enoyl-CoA hydratase / 3-hydroxybutyryl-CoA epimerase: SerAS12_3570; 3-hydroxyacyl-CoA dehydrogenase / enoyl-CoA hydratase / 3-hydroxybutyryl-CoA epimerase / enoyl-CoA isomerase: SerAS12_0217.
* (S)-3-Hydroxybutanoyl-CoA => Acetoacetyl-CoA. (S)-3-Hydroxybutanoyl-CoA + NADP+ <=> Acetoacetyl-CoA + NADPH + H+ (R01976, EC 1.1.1.157). Catalysed by 3-hydroxybutyryl-CoA dehydrogenase: SerAS12_1779, SerAS12_3151.
* Acetoacetyl-CoA => Acetyl-CoA. 2 Acetyl-CoA <=> CoA + Acetoacetyl-CoA (R00238, EC 2.3.1.16). Catalysed by acetyl-CoA acyltransferase: SerAS12_0216, SerAS12_3571.

[Compounds on the reference map, across all species]
Pyruvate; Acetyl-CoA; Oxaloacetate; Acetaldehyde; Catechol; Succinyl-CoA; Phenol; 4-Hydroxybenzoate; Benzoate; 2,3-Dihydroxybenzoate; 3,4-Dihydroxybenzoate; Acetoacetyl-CoA; Benzoyl-CoA; Glutaryl-CoA; Hydroquinone; 3-Hydroxybenzoate; 2-Hydroxy-2,4-pentadienoate; 2,5-Dihydroxybenzoate; 2-Hydroxymuconate semialdehyde; 3-Oxoadipate; Crotonoyl-CoA; Pimeloyl-CoA; (S)-3-Hydroxybutanoyl-CoA; 3-Carboxy-cis,cis-muconate; 2-Carboxy-2,5-dihydro-5-oxofuran-2-acetate; Benzene; Resorcinol; 2-Maleylacetate; 3-Oxoadipyl-CoA; Glutaconyl-1-CoA; cis,cis-Muconate; 2-Hydroxymuconate; 4-Methoxybenzoate; Benzene-1,2,4-triol; 4-Hydroxybenzoyl-CoA; gamma-Oxalocrotonate; 2-Oxo-2,3-dihydrofuran-5-acetate; 4-Hydroxy-2-oxopentanoate; 2-Pyrone-4,6-dicarboxylate; 3-Hydroxy-cis,cis-muconate; 4-Oxocyclohexanecarboxylate; cis-1,2-Dihydrobenzene-1,2-diol; 4-Carboxy-4-hydroxy-2-oxoadipate; (1E,3E)-4-Hydroxybuta-1,3-diene-1,2,4-tricarboxylate; trans-4-Hydroxycyclohexanecarboxylate; (1E)-4-Oxobut-1-ene-1,2,4-tricarboxylate; 3-Carboxy-2-hydroxymuconate semialdehyde; 4-Carboxy-2-hydroxymuconate semialdehyde; 3-Carboxy-2,5-dihydro-5-oxofuran-2-acetate; 2-Hydroxy-2-hydropyrone-4,6-dicarboxylate; Parapyruvate; 4-Methylene-2-oxoglutarate; (1R,6S)-1,6-Dihydroxycyclohexa-2,4-diene-1-carboxylate; Cyclohexa-1,5-diene-1-carbonyl-CoA; 2-Aminobenzenesulfonate; 3-Sulfocatechol; 3-Hydroxypimeloyl-CoA; 3-Oxopimeloyl-CoA; 6-Carboxyhex-2-enoyl-CoA; 6-Hydroxycyclohex-1-ene-1-carbonyl-CoA; Cyclohexa-2,5-diene-1-carbonyl-CoA; Cyclohexa-1,4-diene-1-carbonyl-CoA; Cyclohex-1-ene-1-carbonyl-CoA; 2-Hydroxycyclohexane-1-carbonyl-CoA; 2-Oxocyclohexane-1-carbonyl-CoA; 6-Oxocyclohex-1-ene-1-carbonyl-CoA; Cyclohexane-1-carboxylate; Cyclohexane-1-carbonyl-CoA; 5-Carboxy-2-pentenoyl-CoA; (S)-5-Oxo-2,5-dihydrofuran-2-acetate; 3,4-Didehydroadipyl-CoA; 3,4-Didehydroadipyl-CoA semialdehyde; 2,3-Epoxy-2,3-dihydrobenzoyl-CoA; 2,6-Dihydroxybenzoate; cis-4-Hydroxycyclohexane-1-carboxylate; 4-Oxocyclohex-2-ene-1-carboxylate; 4-Oxocyclohex-2,5-dienecarboxylate

[Related pathways]
* Glycolysis / Gluconeogenesis; Citrate cycle (TCA cycle); Tyrosine metabolism; Phenylalanine metabolism; Chlorocyclohexane and chlorobenzene degradation; Aminobenzoate degradation; Folate biosynthesis
